EMBL GEMs Microbacterium profundi Shh49: Fructose and mannose metabolism
Organism: Microbacterium profundi Shh49
3 reactions and 2 genes.
The model file names no subsystems; reactions are grouped by the subsystem or pathway that their identifiers have in BiGG, VMH, KEGG or MetaCyc, so a group may be only a fragment of its pathway.

- D-Fructose 1-phosphate ⇌ Dihydroxyacetone phosphate + D-Glyceraldehyde in the cytosol. D Fructose 1 phosphate D glyceraldehyde 3 phosphate lyase (EC 4.1.2.13), encoded by WP_033105507.1.
- H+ [extracellular space] + L-Rhamnose [extracellular space] → H+ [cytosol] + L-Rhamnose [cytosol]. L-rhamnose transport via proton symport, no gene assigned.
- NAD+ + D-Sorbitol → D-Fructose + H+ + NADH in the cytosol. D sorbitol dehydrogenase  D fructose producing (EC 1.1.1.15), encoded by WP_033105202.1.